EMBL GEMs Corynebacterium terpenotabidum Y 11: Transport, extracellular
Organism: Corynebacterium terpenotabidum Y 11
30 reactions and 19 genes.
The model file names no subsystems; reactions are grouped by the subsystem or pathway that their identifiers have in BiGG, VMH, KEGG or MetaCyc, so a group may be only a fragment of its pathway.

1. 4 aminobutyrate reversible transport in via proton symport (ABUTt2r)
   4-Aminobutanoate [extracellular space] + H+ [extracellular space] ⇌ 4-Aminobutanoate [cytosol] + H+ [cytosol]
   Genes: WP_020440107.1 or WP_020442053.1

2. Acetoacetate transport via proton symport (ACACt2)
   Acetoacetate [extracellular space] + H+ [extracellular space] ⇌ Acetoacetate [cytosol] + H+ [cytosol]

3. Acetaldehyde reversible transport (ACALDt)
   Acetaldehyde [extracellular space] ⇌ Acetaldehyde [cytosol]
   Genes: none (spontaneous)

4. N-acetylneuraminate proton symport (ACNAMt2)
   N-Acetylneuraminate [extracellular space] + H+ [extracellular space] → N-Acetylneuraminate [cytosol] + H+ [cytosol]
   Genes: WP_020440768.1

5. L alanine reversible transport via proton symport (ALAt2r)
   L-Alanine [extracellular space] + H+ [extracellular space] ⇌ L-Alanine [cytosol] + H+ [cytosol]
   Genes: WP_020441402.1 or WP_041631136.1

6. Alanine-Sodium symporter (ALAt4)
   L-Alanine [extracellular space] + Sodium [extracellular space] → L-Alanine [cytosol] + Sodium [cytosol]
   Genes: WP_041631136.1

7. Butyrate transport via proton symport, reversible (BUTt2r)
   Butyrate (n-C4:0) [extracellular space] + H+ [extracellular space] ⇌ Butyrate (n-C4:0) [cytosol] + H+ [cytosol]

8. Benzoate transport (diffusion) (BZt)
   Benzoate [extracellular space] ⇌ Benzoate [cytosol]
   Genes: none (spontaneous)

9. Choline transport via proton symport (CHLt2)
   Choline [extracellular space] + H+ [extracellular space] ⇌ Choline [cytosol] + H+ [cytosol]
   Genes: WP_052317270.1

10. CO2 transporter via diffusion (CO2t)
   CO2 [extracellular space] ⇌ CO2 [cytosol]
   Genes: none (spontaneous)

11. Glycine reversible transport via proton symport (GLYt2r)
   Glycine [extracellular space] + H+ [extracellular space] ⇌ Glycine [cytosol] + H+ [cytosol]
   Genes: WP_041631136.1

12. Guanine reversible transport via proton symport (GUAt2r)
   Guanine [extracellular space] + H+ [extracellular space] → Guanine [cytosol] + H+ [cytosol]
   Genes: WP_041631067.1

13. H2O transport via diffusion (H2Ot)
   H2O [extracellular space] ⇌ H2O [cytosol]
   Genes: none (spontaneous)

14. H2St
   Hydrogen sulfide [extracellular space] ⇌ Hydrogen sulfide [cytosol]
   Genes: none (spontaneous)

15. Hypoxanthine reversible transport via proton symport (HXANt2r)
   H+ [extracellular space] + Hypoxanthine [extracellular space] → H+ [cytosol] + Hypoxanthine [cytosol]
   Genes: WP_041631067.1

16. Potassium reversible transport  via proton symport (Kt2r)
   H+ [extracellular space] + Potassium [extracellular space] → H+ [cytosol] + Potassium [cytosol]
   Genes: WP_014011397.1

17. L lactate reversible transport via proton symport (L_LACt2r)
   H+ [extracellular space] + L-Lactate [extracellular space] ⇌ H+ [cytosol] + L-Lactate [cytosol]
   Genes: WP_020440229.1

18. Methanol diffusion (MEOHt2)
   Methanol [extracellular space] ⇌ Methanol [cytosol]

19. Sodium proton antiporter  HNA is 11 (NAt3_1)
   Sodium [cytosol] + H+ [extracellular space] → H+ [cytosol] + Sodium [extracellular space]
   Genes: WP_020440591.1 or WP_020441472.1 or WP_020442097.1 or WP_020442098.1 or WP_020442099.1

20. Ammonia reversible transport (NH4t)
   Ammonium [extracellular space] ⇌ Ammonium [cytosol]
   Genes: WP_020441396.1 (can also be spontaneous)

21. NMN permease (NMNP)
   NMN [extracellular space] → NMN [cytosol]
   Genes: WP_020441632.1

22. NO transport (diffusion) (NOt)
   Nitric oxide [extracellular space] ⇌ Nitric oxide [cytosol]

23. O2 transport  diffusion (O2t)
   O2 [extracellular space] ⇌ O2 [cytosol]
   Genes: none (spontaneous)

24. Pantothenate reversible transport via proton symport (PNTOt2)
   H+ [extracellular space] + (R)-Pantothenate [extracellular space] ⇌ H+ [cytosol] + (R)-Pantothenate [cytosol]
   Genes: WP_020440592.1

25. L proline reversible transport via proton symport (PROt2r)
   H+ [extracellular space] + L-Proline [extracellular space] ⇌ H+ [cytosol] + L-Proline [cytosol]
   Genes: WP_020440768.1 or WP_020441505.1

26. Na+/Proline-L symporter (PROt4)
   Sodium [extracellular space] + L-Proline [extracellular space] → Sodium [cytosol] + L-Proline [cytosol]
   Genes: WP_020441505.1

27. Putrescine transport in via proton symport, reversible (PTRCt2)
   H+ [extracellular space] + Putrescine [extracellular space] → H+ [cytosol] + Putrescine [cytosol]

28. Pyruvate transport in via proton symport (PYRt2)
   H+ [extracellular space] + Pyruvate [extracellular space] ⇌ H+ [cytosol] + Pyruvate [cytosol]
   Genes: WP_020440229.1

29. Succinate transport via proton symport (SUCCt2r)
   H+ [extracellular space] + Succinate [extracellular space] ⇌ H+ [cytosol] + Succinate [cytosol]
   Genes: WP_020440525.1

30. Thiamine transport in via proton symport (THMt2)
   H+ [extracellular space] + Thiamin [extracellular space] → H+ [cytosol] + Thiamin [cytosol]

Genes: WP_020440107.1, WP_020442053.1, WP_020440768.1, WP_020441402.1, WP_041631136.1, WP_052317270.1, WP_041631067.1, WP_014011397.1, WP_020440229.1, WP_020440591.1, WP_020441472.1, WP_020442097.1, WP_020442098.1, WP_020442099.1, WP_020441396.1, WP_020441632.1, WP_020440592.1, WP_020441505.1, WP_020440525.1